# Butanoate metabolism - Diprion similis
KEGG pathway dsm00650
Organism: Diprion similis (Eukaryotes > Animals > Insects > Hymenoptera)
Derived from the reference map by orthology, which does not show that the pathway is active here.
Class: Metabolism > Carbohydrate metabolism

## GABA (gamma-Aminobutyrate) shunt (module M00027, complete in this genome)
1. L-Glutamate => 4-Aminobutanoate. L-Glutamate <=> 4-Aminobutanoate + CO2 (R00261, EC 4.1.1.15). Catalysed by glutamate decarboxylase: Gad1 (124409330).
2. 4-Aminobutanoate <=> Succinate semialdehyde. 4-Aminobutanoate + 2-Oxoglutarate <=> Succinate semialdehyde + L-Glutamate (R01648, EC 2.6.1.19). Catalysed by 4-aminobutyrate aminotransferase / (S)-3-amino-2-methylpropionate transaminase: 124410426.
3. Succinate semialdehyde => Succinate. Succinate semialdehyde + NAD+ + H2O <=> Succinate + NADH + H+ (R00713, EC 1.2.1.24). Catalysed by succinate-semialdehyde dehydrogenase: Ssadh (124407347).

## Ketone body biosynthesis, acetyl-CoA => acetoacetate/3-hydroxybutyrate/acetone (module M00088, partly present)
1. Acetyl-CoA <=> Acetoacetyl-CoA. 2 Acetyl-CoA <=> CoA + Acetoacetyl-CoA (R00238, EC 2.3.1.9). Catalysed by acetyl-CoA C-acetyltransferase: Acat2 (124411489), Acat1 (124415039).
2. Acetoacetyl-CoA + Acetyl-CoA => (S)-3-Hydroxy-3-methylglutaryl-CoA. (S)-3-Hydroxy-3-methylglutaryl-CoA + CoA <=> Acetyl-CoA + H2O + Acetoacetyl-CoA (R01978, EC 2.3.3.10). Catalysed by hydroxymethylglutaryl-CoA synthase: Hmgs (124414823).
3. (S)-3-Hydroxy-3-methylglutaryl-CoA => Acetoacetate + Acetyl-CoA. (S)-3-Hydroxy-3-methylglutaryl-CoA <=> Acetyl-CoA + Acetoacetate (R01360, EC 4.1.3.4). Catalysed by hydroxymethylglutaryl-CoA lyase: Hmgcl (124406900).
4. Acetoacetate <=> (R)-3-Hydroxybutanoate. (R)-3-Hydroxybutanoate + NAD+ <=> Acetoacetate + NADH + H+ (R01361, EC 1.1.1.30). Catalysed by 3-hydroxybutyrate dehydrogenase: 124413229.
5. From the product of step 3: Acetoacetate => Acetone. Reaction R01366. No gene is listed for this step.

## Further reactions
- Acetoacetate <=> Acetoacetyl-CoA. Succinyl-CoA + Acetoacetate <=> Succinate + Acetoacetyl-CoA (R00410, EC 2.8.3.5). Catalysed by 3-oxoacid CoA-transferase: SCOT (124408872).
- Butanoyl-CoA => Crotonoyl-CoA. Butanoyl-CoA + FAD <=> FADH2 + Crotonoyl-CoA (R01175, EC 1.3.8.1). Catalysed by butyryl-CoA dehydrogenase: Arc42 (124406639).
- Crotonoyl-CoA <=> (S)-3-Hydroxybutanoyl-CoA. (S)-3-Hydroxybutanoyl-CoA <=> Crotonoyl-CoA + H2O (R03026, EC 4.2.1.17). Catalysed by enoyl-CoA hydratase / long-chain 3-hydroxyacyl-CoA dehydrogenase: Mtpalpha (124411013).
- (S)-3-Hydroxybutanoyl-CoA <=> Acetoacetyl-CoA. (S)-3-Hydroxybutanoyl-CoA + NAD+ <=> Acetoacetyl-CoA + NADH + H+ (R01975, EC 1.1.1.35). Catalysed by 3-hydroxyacyl-CoA dehydrogenase: 124412642.
- 2-Oxoglutarate => 2-Hydroxyglutarate. 2-Hydroxyglutarate + FAD <=> 2-Oxoglutarate + FADH2 (R03534, EC 1.1.99.2). Catalysed by 2-hydroxyglutarate dehydrogenase: L2HGDH (124406601).

## Modules complete in this genome
- GABA (gamma-Aminobutyrate) shunt (M00027)
